MapMan bin: Cell wall organisation > hemicellulose > heteromannan > modification and degradation
Species: Chenopodium quinoa
Database: MapMan bin assignment (MapMan store resource 546)
Identifier: 21.2.3.2
Parent bin: Cell wall organisation > hemicellulose > heteromannan
Child terms with annotated genes: Cell wall organisation > hemicellulose > heteromannan > modification and degradation > mannan O-acetyltransferase (MOAT) (4); Cell wall organisation > hemicellulose > heteromannan > modification and degradation > endo-beta-1,4-mannanase (10)

Cell wall organisation > hemicellulose > heteromannan > modification and degradation > mannan O-acetyltransferase (MOAT) (4):
- aur62010813-ra
- aur62019812-ra
- aur62004460-ra
- aur62023487-ra

Cell wall organisation > hemicellulose > heteromannan > modification and degradation > endo-beta-1,4-mannanase (10):
aur62004086-ra aur62006433-ra aur62007598-ra aur62012786-ra aur62014499-ra aur62021867-ra aur62029788-ra aur62037332-ra aur62038039-ra aur62044436-ra
